Cofactor biosyntheses

Organism: Helianthus annuus
Source: Plant Reactome R-HAN-2867929

Inferred computationally, by protein orthology, from the curated rice pathway; names of forms and residue numbers follow that pathway's proteins.

Parent pathway: Metabolism and regulation
Child pathways:
- Ascorbate biosynthesis
- Biotin biosynthesis II
- Chlorophyll a biosynthesis I
- Chlorophyll a biosynthesis II
- Chlorophyll cycle
- Flavin biosynthesis
- Folate polyglutamylation I
- Folate polyglutamylation II
- Gamma-glutamyl cycle
- Glutathione biosynthesis
- Glutathione redox reactions I
- Glutathione redox reactions II
- Methylerythritol phosphate pathway
- NAD biosynthesis I (from aspartate)
- Pantothenate and coenzyme A biosynthesis III
- Pantothenate biosynthesis I
- Pantothenate biosynthesis II
- Pantothenate biosynthesis III
- Phylloquinone biosynthesis
- Pyridoxal 5'-phosphate biosynthesis
- Pyridoxal 5'-phosphate salvage pathway
- Pyridoxamine anabolism
- Tetrahydrofolate biosynthesis I
- Tetrahydrofolate biosynthesis II
- Tetrapyrrole biosynthesis I
- Thiamine biosynthesis
- Vitamin E biosynthesis

Participating genes (sub-pathways included) (139): HanXRQr2_Chr04g0182511, HanXRQr2_Chr08g0333571, HanXRQr2_Chr09g0377611, HanXRQr2_Chr09g0381751, HanXRQr2_Chr14g0648841, HanXRQr2_Chr15g0703371, HanXRQr2_Chr16g0751251, HanXRQr2_Chr16g0764711, LOC110864403, LOC110864406, LOC110864444, LOC110864768, LOC110865372, LOC110865767, LOC110866015, LOC110867829, LOC110867982, LOC110868057, LOC110868299, LOC110868471, LOC110868536, LOC110868589, LOC110868868, LOC110871684, LOC110872148, LOC110872284, LOC110872346, LOC110872347, LOC110873825, LOC110874796, LOC110875595, LOC110877387, LOC110877485, LOC110877712, LOC110877935, LOC110877998, LOC110878007, LOC110879233, LOC110879462, LOC110879516, LOC110879806, LOC110879810, LOC110879944, LOC110879949, LOC110881511, LOC110884045, LOC110884145, LOC110884571, LOC110884572, LOC110885127, LOC110885797, LOC110886361, LOC110886497, LOC110886525, LOC110889222, LOC110889802, LOC110890669, LOC110890733, LOC110890891, LOC110893939, LOC110895195, LOC110895252, LOC110895339, LOC110895391, LOC110895544, LOC110897681, LOC110897698, LOC110897701, LOC110898218, LOC110900140, LOC110901210, LOC110903718, LOC110903719, LOC110903972, LOC110903997, LOC110904081, LOC110904207, LOC110904306, LOC110904523, LOC110904982, LOC110908424, LOC110908509, LOC110908832, LOC110909048, LOC110910080, LOC110910896, LOC110910990, LOC110911526, LOC110912216, LOC110912366, LOC110912906, LOC110913000, LOC110914275, LOC110915097, LOC110916217, LOC110916544, LOC110916573, LOC110917840, LOC110918067, LOC110918150, LOC110918635, LOC110918693, LOC110918713, LOC110920772, LOC110920775, LOC110921555, LOC110922173, LOC110923354, LOC110923355, LOC110926910, LOC110927132, LOC110929120, LOC110929186, LOC110929723, LOC110929958, LOC110930172, LOC110930259, LOC110930441, LOC110930485, LOC110930770, LOC110930934, LOC110930994, LOC110936742, LOC110937001, LOC110937672, LOC110937919, LOC110939781, LOC110940008, LOC110940011, LOC110940628, LOC110941387, LOC110941526, LOC110941536, LOC110941574, LOC110941586, LOC110941795, LOC110943336, LOC118483861, LOC118491649